A KEGG organism pathway
Organism: Paenacidovorax monticola (Prokaryotes > Bacteria > Betaproteobacteria > Paenacidovorax)
The steps and any description are KEGG's general ones. This genome's genes are matched to them by orthology.

## Reactions
* UDP-N-acetyl-alpha-D-glucosamine => UDP-N-acetyl-3-(1-carboxyvinyl)-D-glucosamine. Phosphoenolpyruvate + UDP-N-acetyl-alpha-D-glucosamine <=> UDP-N-acetyl-3-(1-carboxyvinyl)-D-glucosamine + Orthophosphate (R00660, EC 2.5.1.7). Catalysed by UDP-N-acetylglucosamine 1-carboxyvinyltransferase: H9L24_15720, murA (H9L24_19750).
* UDP-N-acetyl-3-(1-carboxyvinyl)-D-glucosamine => UDP-N-acetylmuramate. UDP-N-acetylmuramate + NAD+ <=> UDP-N-acetyl-3-(1-carboxyvinyl)-D-glucosamine + NADH + H+ (R03191, EC 1.3.1.98). Catalysed by UDP-N-acetylmuramate dehydrogenase: murB (H9L24_02510).
* UDP-N-acetylmuramate => UDP-N-acetylmuramoyl-L-alanine. ATP + UDP-N-acetylmuramate + L-Alanine <=> ADP + Orthophosphate + UDP-N-acetylmuramoyl-L-alanine (R03193, EC 6.3.2.8). Catalysed by UDP-N-acetylmuramate--alanine ligase: H9L24_12125.
* UDP-N-acetylmuramoyl-L-alanine => UDP-N-acetylmuramoyl-L-alanyl-D-glutamate. ATP + UDP-N-acetylmuramoyl-L-alanine + D-Glutamate <=> ADP + Orthophosphate + UDP-N-acetylmuramoyl-L-alanyl-D-glutamate (R02783, EC 6.3.2.9). Catalysed by UDP-N-acetylmuramoylalanine--D-glutamate ligase: H9L24_12140.
* UDP-N-acetylmuramoyl-L-alanyl-gamma-D-glutamyl-L-lysine + D-Alanyl-D-alanine => UDPMurNAc(oyl-L-Ala-D-gamma-Glu-L-Lys-D-Ala-D-Ala). ATP + UDP-N-acetylmuramoyl-L-alanyl-gamma-D-glutamyl-L-lysine + D-Alanyl-D-alanine <=> ADP + Orthophosphate + UDPMurNAc(oyl-L-Ala-D-gamma-Glu-L-Lys-D-Ala-D-Ala) (R04573, EC 6.3.2.10). Catalysed by UDP-N-acetylmuramoyl-tripeptide--D-alanyl-D-alanine ligase: murF (H9L24_12150).
* UDPMurNAc(oyl-L-Ala-D-gamma-Glu-L-Lys-D-Ala-D-Ala) + di-trans,poly-cis-Undecaprenyl phosphate => MurAc(oyl-L-Ala-D-gamma-Glu-L-Lys-D-Ala-D-Ala)-diphospho-undecaprenol. UDPMurNAc(oyl-L-Ala-D-gamma-Glu-L-Lys-D-Ala-D-Ala) + di-trans,poly-cis-Undecaprenyl phosphate <=> UMP + MurAc(oyl-L-Ala-D-gamma-Glu-L-Lys-D-Ala-D-Ala)-diphospho-undecaprenol (R05629, EC 2.7.8.13). Catalysed by phospho-N-acetylmuramoyl-pentapeptide-transferase: H9L24_12145.
* MurAc(oyl-L-Ala-D-gamma-Glu-L-Lys-D-Ala-D-Ala)-diphospho-undecaprenol => Undecaprenyl-diphospho-N-acetylmuramoyl-(N-acetylglucosamine)-L-alanyl-gamma-D-glutamyl-L-lysyl-D-alanyl-D-alanine. MurAc(oyl-L-Ala-D-gamma-Glu-L-Lys-D-Ala-D-Ala)-diphospho-undecaprenol + UDP-N-acetyl-alpha-D-glucosamine <=> Undecaprenyl-diphospho-N-acetylmuramoyl-(N-acetylglucosamine)-L-alanyl-gamma-D-glutamyl-L-lysyl-D-alanyl-D-alanine + UDP (R05662, EC 2.4.1.227). Catalysed by UDP-N-acetylglucosamine--N-acetylmuramyl-(pentapeptide) pyrophosphoryl-undecaprenol N-acetylglucosamine transferase: murG (H9L24_12130).
* UDP-N-acetylmuramoyl-L-alanyl-D-glutamate => UDP-N-acetylmuramoyl-L-alanyl-gamma-D-glutamyl-meso-2,6-diaminopimelate. ATP + UDP-N-acetylmuramoyl-L-alanyl-D-glutamate + meso-2,6-Diaminoheptanedioate <=> ADP + Orthophosphate + UDP-N-acetylmuramoyl-L-alanyl-gamma-D-glutamyl-meso-2,6-diaminopimelate (R02788, EC 6.3.2.13). Catalysed by UDP-N-acetylmuramoyl-L-alanyl-D-glutamate--2,6-diaminopimelate ligase: H9L24_12155.
* UDP-N-acetylmuramoyl-L-alanyl-gamma-D-glutamyl-meso-2,6-diaminopimelate + D-Alanyl-D-alanine => UDP-N-acetylmuramoyl-L-alanyl-D-glutamyl-6-carboxy-L-lysyl-D-alanyl-D-alanine. ATP + UDP-N-acetylmuramoyl-L-alanyl-gamma-D-glutamyl-meso-2,6-diaminopimelate + D-Alanyl-D-alanine <=> ADP + Orthophosphate + UDP-N-acetylmuramoyl-L-alanyl-D-glutamyl-6-carboxy-L-lysyl-D-alanyl-D-alanine (R04617, EC 6.3.2.10). Catalysed by UDP-N-acetylmuramoyl-tripeptide--D-alanyl-D-alanine ligase: murF.
* UDP-N-acetylmuramoyl-L-alanyl-D-glutamyl-6-carboxy-L-lysyl-D-alanyl-D-alanine + di-trans,poly-cis-Undecaprenyl phosphate => Undecaprenyl-diphospho-N-acetylmuramoyl-L-alanyl-D-glutamyl-meso-2,6-diaminopimeloyl-D-alanyl-D-alanine. UDP-N-acetylmuramoyl-L-alanyl-D-glutamyl-6-carboxy-L-lysyl-D-alanyl-D-alanine + di-trans,poly-cis-Undecaprenyl phosphate <=> UMP + Undecaprenyl-diphospho-N-acetylmuramoyl-L-alanyl-D-glutamyl-meso-2,6-diaminopimeloyl-D-alanyl-D-alanine (R05630, EC 2.7.8.13). Catalysed by phospho-N-acetylmuramoyl-pentapeptide-transferase: H9L24_12145.
* Undecaprenyl-diphospho-N-acetylmuramoyl-L-alanyl-D-glutamyl-meso-2,6-diaminopimeloyl-D-alanyl-D-alanine => Undecaprenyl-diphospho-N-acetylmuramoyl-(N-acetylglucosamine)-L-alanyl-D-glutamyl-meso-2,6-diaminopimeloyl-D-alanyl-D-alanine. Undecaprenyl-diphospho-N-acetylmuramoyl-L-alanyl-D-glutamyl-meso-2,6-diaminopimeloyl-D-alanyl-D-alanine + UDP-N-acetyl-alpha-D-glucosamine <=> Undecaprenyl-diphospho-N-acetylmuramoyl-(N-acetylglucosamine)-L-alanyl-D-glutamyl-meso-2,6-diaminopimeloyl-D-alanyl-D-alanine + UDP (R05032, EC 2.4.1.227). Catalysed by UDP-N-acetylglucosamine--N-acetylmuramyl-(pentapeptide) pyrophosphoryl-undecaprenol N-acetylglucosamine transferase: murG.
* UDP-N-acetyl-3-(1-carboxyvinyl)-D-glucosamine => UDP-N-acetylmuramate. UDP-N-acetylmuramate + NADP+ <=> UDP-N-acetyl-3-(1-carboxyvinyl)-D-glucosamine + NADPH + H+ (R03192, EC 1.3.1.98). Catalysed by UDP-N-acetylmuramate dehydrogenase: murB.
* D-Alanine <=> D-Alanyl-D-alanine. ATP + 2 D-Alanine <=> ADP + Orthophosphate + D-Alanyl-D-alanine (R01150, EC 6.3.2.4). Catalysed by D-alanine-D-alanine ligase: H9L24_12120.
* trans,trans-Farnesyl diphosphate => di-trans,poly-cis-Undecaprenyl diphosphate. trans,trans-Farnesyl diphosphate + 8 Isopentenyl diphosphate <=> di-trans,poly-cis-Undecaprenyl diphosphate + 8 Diphosphate (R06447, EC 2.5.1.31). Catalysed by undecaprenyl diphosphate synthase: uppS (H9L24_07505).
* di-trans,poly-cis-Undecaprenyl diphosphate => di-trans,poly-cis-Undecaprenyl phosphate. di-trans,poly-cis-Undecaprenyl diphosphate + H2O <=> di-trans,poly-cis-Undecaprenyl phosphate + Orthophosphate (R05627, EC 3.6.1.27). Catalysed by undecaprenyl-diphosphatase: H9L24_16965.

## Other genes on the map
* mtgA (H9L24_12055): monofunctional biosynthetic peptidoglycan transglycosylase [K03814; EC 2.4.99.28]
* H9L24_16860: transglycosylase domain-containing protein [K05366; EC 2.4.99.28, 3.4.16.4]
* rodA (H9L24_12020): rod shape-determining protein RodA [K05837; EC 2.4.99.28]
* mrdA (H9L24_14095): penicillin-binding protein 2 [K05515; EC 3.4.16.4]
* H9L24_12160: penicillin-binding protein 2 [K03587; EC 3.4.16.4]
* H9L24_14700: D-alanyl-D-alanine carboxypeptidase [K07258; EC 3.4.16.4]
* dacB (H9L24_17065): D-alanyl-D-alanine carboxypeptidase/D-alanyl-D-alanine-endopeptidase [K07259; EC 3.4.16.4, 3.4.21.-]

The pathway described above: Peptidoglycan biosynthesis - Paenacidovorax monticola
KEGG pathway amon00550
Class: Metabolism > Glycan biosynthesis and metabolism

Peptidoglycan is a macromolecule made of long aminosugar strands cross-linked by short peptides. It forms the cell wall in bacteria surrounding the cytoplasmic membrane. The glycan strands are typically comprised of repeating N-acetylglucosamine (GlcNAc) and N-acetylmuramic acid (MurNAc) disaccharides. Each MurNAc is linked to a peptide of three to five amino acid residues. Disaccharide subunits are first assembled on the cytoplasmic side of the bacterial membrane on a polyisoprenoid anchor (lipid I and II). Polymerization of disaccharide subunits by transglycosylases and cross-linking of glycan strands by transpeptidases occur on the other side of the membrane. Bacterial cell wall biosynthesis inhibitors form a major class of antibiotics.
